L-histidine degradation into L-glutamate in Aptenodytes forsteri

Class: Amino-acid degradation. Proteins placed by automatic annotation (unreviewed entries).

Sub-pathway: N-formimidoyl-L-glutamate from L-histidine
Step 1 of 3: histidine ammonia-lyase (EC 4.3.1.3). Genes: AS27_09640 (A0A087RGK1)
  L-histidine = trans-urocanate + NH4(+) [RHEA:21232]
Step 3 of 3: imidazolonepropionase (EC 3.5.2.7). Genes: AS27_09639 (A0A087RGK0)
  4-imidazolone-5-propanoate + H2O = N-formimidoyl-L-glutamate [RHEA:23660]

Not placed at a step:
Other members. Genes: AS27_04746 (A0A087R9G4)
